Chorismate biosynthesis in Aliidiomarina halalkaliphila

Class: Metabolic intermediate biosynthesis. Proteins placed by automatic annotation (unreviewed entries).

Sub-pathway: chorismate from D-erythrose 4-phosphate and phosphoenolpyruvate
Step 2 of 7: 3-dehydroquinate synthase (EC 4.2.3.4). Genes: aroB (FM042_08945, A0A552WZP7)
  7-phospho-2-dehydro-3-deoxy-D-arabino-heptonate = 3-dehydroquinate + phosphate [RHEA:21968]
Step 3 of 7: 3-dehydroquinate dehydratase (EC 4.2.1.10). Genes: aroQ (FM042_10165, A0A552X0D6)
  3-dehydroquinate = 3-dehydroshikimate + H2O [RHEA:21096]
Step 4 of 7: shikimate dehydrogenase (NADP(+)) (EC 1.1.1.25). Genes: aroE (FM042_07270, A0A552X1F3)
  shikimate + NADP(+) = 3-dehydroshikimate + NADPH + H(+) [RHEA:17737]
Step 5 of 7: shikimate kinase (EC 2.7.1.71). Genes: aroK (FM042_08950, A0A552WZQ1)
  shikimate + ATP = 3-phosphoshikimate + ADP + H(+) [RHEA:13121]
Step 6 of 7: 3-phosphoshikimate 1-carboxyvinyltransferase (EC 2.5.1.19). Genes: aroA (FM042_02865, A0A552X5D7)
  3-phosphoshikimate + phosphoenolpyruvate = 5-O-(1-carboxyvinyl)-3-phosphoshikimate + phosphate [RHEA:21256]
Step 7 of 7: chorismate synthase (EC 4.2.3.5). Genes: aroC (FM042_01085, A0A552X379)
  5-O-(1-carboxyvinyl)-3-phosphoshikimate = chorismate + phosphate [RHEA:21020]
